superpathway of fucose and rhamnose degradation

Organism: Escherichia coli Nissle 1917
Source: ECOL316435-WGSCyc 22.0 (computationally predicted pathway/genome database)

Reaction steps:
[L-rhamnose degradation I]
1. α-L-rhamnose <=> β-L-rhamnose (EC 5.1.3; RXN0-5306)
   enzyme: L-rhamnose mutarotase, encoded by GNBM-4157
2. L-rhamnose => L-rhamnulose (EC 5.3.1.14; RHAMNISOM-RXN)
   enzyme: L-rhamnose isomerase, encoded by GNBM-4155
3. keto-L-rhamnulose => L-rhamnulofuranose (RXN-15356; spontaneous)
4. L-rhamnulose + ATP => H+ + L-rhamnulose-1-phosphate + ADP (EC 2.7.1.5; RHAMNULOKIN-RXN)
   enzyme: Rhamnulokinase, encoded by GNBM-4154
5. L-rhamnulose-1-phosphate => L-lactaldehyde + dihydroxyacetone phosphate (EC 4.1.2.19; RHAMNULPALDOL-RXN)
   enzyme: Rhamnulose-1-phosphate aldolase, encoded by GNBM-4156
[fucose degradation]
6. α-L-fucose => β-L-fucose (EC 5.1.3; RXN0-5298)
   enzyme: L-fucose mutarotase, encoded by GNBM-2869
7. L-fucose => L-fuculose (EC 5.3.1.25; FUCISOM-RXN)
   enzyme: L-fucose isomerase, encoded by GNBM-2867
8. L-fuculose + ATP => H+ + L-fuculose-1-phosphate + ADP (EC 2.7.1.51; FUCULOKIN-RXN)
   enzyme: L-fuculokinase, encoded by GNBM-2868
9. L-fuculose-1-phosphate => L-lactaldehyde + dihydroxyacetone phosphate (EC 4.1.2.17; FUCPALDOL-RXN)
   enzyme: L-fuculose phosphate aldolase, encoded by GNBM-4585, GNBM-2864
[L-lactaldehyde degradation (anaerobic)]
10. (S)-propane-1,2-diol + NAD+ => L-lactaldehyde + NADH + H+ (EC 1.1.1.77; LACTALDREDUCT-RXN)
   enzyme: Lactaldehyde reductase, encoded by GNBM-2863
[L-lactaldehyde degradation (aerobic)]
11. L-lactaldehyde + NAD+ + H2O => (S)-lactate + NADH + 2 H+ (EC 1.2.1.22; LACTALDDEHYDROG-RXN)
   enzyme: Aldehyde dehydrogenase B, encoded by GNBM-2181
   enzyme: Aldehyde dehydrogenase A, encoded by GNBM-4248
12. (S)-lactate + an oxidized electron acceptor => pyruvate + a reduced electron acceptor (EC 1.1.5; L-LACTDEHYDROGFMN-RXN)
   enzyme: Predicted L-lactate dehydrogenase, hypothetical protein subunit YkgG, encoded by GNBM-3508

Genes (13): GNBM-4157, GNBM-4155, GNBM-4154, GNBM-4156, GNBM-2869, GNBM-2867, GNBM-2868, GNBM-4585, GNBM-2864, GNBM-2863, GNBM-2181, GNBM-4248, GNBM-3508

Identifier: FUC-RHAMCAT-PWY
Synonyms: fucose and rhamnose catabolism
Sub-pathways: L-lactaldehyde degradation (anaerobic); L-lactaldehyde degradation (aerobic); fucose degradation; L-rhamnose degradation I
Linked pathways: (S)-propane-1,2-diol -> secretion out of the cell
Evidence: computational
